Organism: Brachybacterium endophyticum. Proteins placed by automatic annotation (unreviewed entries).

Other members. Genes: mtnN (DEO23_02565, A0A2U2RNT6)

Pathway: L-methionine biosynthesis via salvage pathway (amino-acid biosynthesis) in Brachybacterium endophyticum.
